MapMan bin: Cell division > cell cycle organisation > cell cycle control > MuvB/DREAM regulatory complexes > component TCX5/6
Species: Chenopodium quinoa
Database: MapMan bin assignment (MapMan store resource 546)
Identifier: 13.2.1.9.3
Parent bin: Cell division > cell cycle organisation > cell cycle control > MuvB/DREAM regulatory complexes

Genes assigned to this bin (5):
- aur62009310-ra
- aur62010953-ra
- aur62021466-ra
- aur62029664-ra
- aur62041724-ra
